Pathway: Glycerophospholipid metabolism - Mangifera indica (mango)
KEGG pathway minc00564
Organism: Mangifera indica (mango) (Eukaryotes > Plants > Eudicots > Sumac family)
Genes are placed on KEGG's reference pathway by orthology. The organism may not use every step.
Class: Metabolism > Lipid metabolism

Phosphatidylethanolamine (PE) biosynthesis, ethanolamine => PE (module M00092, complete in this genome):
1) Ethanolamine => Ethanolamine phosphate. ATP + Ethanolamine <=> ADP + Ethanolamine phosphate (R01468, EC 2.7.1.82). Catalysed by ethanolamine kinase: 123195172, 123200023; choline/ethanolamine kinase: 123192935, 123203395, 123229515.
2) Ethanolamine phosphate => CDP-ethanolamine. CTP + Ethanolamine phosphate <=> Diphosphate + CDP-ethanolamine (R02038, EC 2.7.7.14). Catalysed by ethanolamine-phosphate cytidylyltransferase: 123198032, 123205116, 123221948, 123225239.
3) CDP-ethanolamine => Phosphatidylethanolamine. CDP-ethanolamine + 1,2-Diacyl-sn-glycerol <=> CMP + Phosphatidylethanolamine (R02057, EC 2.7.8.1). Catalysed by ethanolaminephosphotransferase: 123214113, 123216877.

Phosphatidylcholine (PC) biosynthesis, choline => PC (module M00090, partly present):
1) Choline => Choline phosphate. ATP + Choline <=> ADP + Choline phosphate (R01021, EC 2.7.1.32). Catalysed by choline/ethanolamine kinase: 123192935, 123203395, 123229515.
2) Choline phosphate => CDP-choline. CTP + Choline phosphate <=> Diphosphate + CDP-choline (R01890, EC 2.7.7.15). Catalysed by choline-phosphate cytidylyltransferase: 123195379, 123226835, 123228136.
3) CDP-choline => Phosphatidylcholine. Reaction R01321. No gene is listed for this step.

Phosphatidylethanolamine (PE) biosynthesis, PA => PS => PE (module M00093, partly present):
1) Phosphatidate => CDP-diacylglycerol. CTP + Phosphatidate <=> Diphosphate + CDP-diacylglycerol (R01799, EC 2.7.7.41). Catalysed by phosphatidate cytidylyltransferase: 123217728, 123218662, 123224261, 123230304.
2) CDP-diacylglycerol => Phosphatidylserine. Reaction R01800. No gene is listed for this step.
3) Phosphatidylserine => Phosphatidylethanolamine. Phosphatidylserine <=> Phosphatidylethanolamine + CO2 (R02055, EC 4.1.1.65). Catalysed by phosphatidylserine decarboxylase: 123209937, 123212819.

Further reactions:
* Phosphatidyl-N-methylethanolamine => Phosphatidyl-N-dimethylethanolamine. S-Adenosyl-L-methionine + Phosphatidyl-N-methylethanolamine <=> S-Adenosyl-L-homocysteine + Phosphatidyl-N-dimethylethanolamine (R03424, EC 2.1.1.71). Catalysed by phosphatidyl-N-methylethanolamine N-methyltransferase: 123210312.
* Phosphatidyl-N-dimethylethanolamine => Phosphatidylcholine. S-Adenosyl-L-methionine + Phosphatidyl-N-dimethylethanolamine <=> S-Adenosyl-L-homocysteine + Phosphatidylcholine (R01320, EC 2.1.1.71). Catalysed by phosphatidyl-N-methylethanolamine N-methyltransferase: 123210312.
* Phosphatidylcholine => Phosphatidate. Phosphatidylcholine + H2O <=> Phosphatidate + Choline (R01310, EC 3.1.4.4). Catalysed by phospholipase D1/2: 123194471, 123194987, 123199363, 123206765, 123207406, 123209016, 123210457, 123211218, 123211862, 123212511, 123213376, 123215574, 123219248, 123221023, 123221221, 123223321, 123228963; phospholipase D3/4: 123193916.
* Phosphatidate => 1,2-Diacyl-sn-glycerol. Phosphatidate + H2O <=> 1,2-Diacyl-sn-glycerol + Orthophosphate (R02239, EC 3.1.3.4). Catalysed by phosphatidate phosphatase LPIN: 123202191, 123203719, 123225837, 123229622; diacylglycerol diphosphate phosphatase / phosphatidate phosphatase: 123197598, 123214537, 123217459, 123217517.
* 1,2-Diacyl-sn-glycerol => Phosphatidate. ATP + 1,2-Diacyl-sn-glycerol <=> ADP + Phosphatidate (R02240, EC 2.7.1.107). Catalysed by diacylglycerol kinase (ATP): 123195270, 123196348, 123200971, 123201789, 123204553, 123211348, 123223078, 123229796.
* Phosphatidylcholine => Choline phosphate + 1,2-Diacyl-sn-glycerol. Phosphatidylcholine + H2O <=> 1,2-Diacyl-sn-glycerol + Choline phosphate (R01312, EC 3.1.4.3). Catalysed by phospholipase C: 123204604, 123208769, 123209281, 123217287, 123222826.
* Phosphatidylcholine => 1-Acyl-sn-glycero-3-phosphocholine. Phosphatidylcholine + H2O <=> 1-Acyl-sn-glycero-3-phosphocholine + Fatty acid (R01315, EC 3.1.1.4). Catalysed by secretory phospholipase A2: 123229203; TAG lipase / steryl ester hydrolase / phospholipase A2 / LPA acyltransferase: 123197810.
* 1-Acyl-sn-glycero-3-phosphocholine => Phosphatidylcholine. Acyl-CoA + 1-Acyl-sn-glycero-3-phosphocholine <=> CoA + Phosphatidylcholine (R01318, EC 2.3.1.23). Catalysed by lysophosphatidylcholine acyltransferase / lyso-PAF acetyltransferase: 123203527, 123215240, 123224389, 123229584; lysophospholipid acyltransferase: 123204479, 123210648.
* Phosphatidylcholine => 2-Acyl-sn-glycero-3-phosphocholine. Phosphatidylcholine + H2O <=> 2-Acyl-sn-glycero-3-phosphocholine + Fatty acid (R01316, EC 3.1.1.32). Catalysed by phospholipase A1: 123216206, 123217618, 123224527, 123224545; phospholipase A1: 123199423, 123203470.
* sn-Glycero-3-phosphocholine => sn-Glycerol 3-phosphate + Choline. sn-Glycero-3-phosphocholine + H2O <=> Choline + sn-Glycerol 3-phosphate (R01030, EC 3.1.4.46). Catalysed by glycerophosphoryl diester phosphodiesterase: 123204540, 123204548, 123210466; glycerophosphodiester phosphodiesterase: 123196872, 123223731, 123223732.
* sn-Glycerol 3-phosphate <=> Glycerone phosphate. sn-Glycerol 3-phosphate + NAD+ <=> Glycerone phosphate + NADH + H+ (R00842, EC 1.1.1.8). Catalysed by glycerol-3-phosphate dehydrogenase (NAD+): 123192485, 123195487, 123214166, 123217389, 123224825.
* 1-Acyl-sn-glycerol 3-phosphate => Phosphatidate. Phosphatidate + CoA <=> 1-Acyl-sn-glycerol 3-phosphate + Acyl-CoA (R02241, EC 2.3.1.51). Catalysed by 1-acyl-sn-glycerol-3-phosphate acyltransferase: 123195210; lysocardiolipin and lysophospholipid acyltransferase: 123202557, 123214289, 123214425, 123229759; lysophospholipid acyltransferase: 123204479, 123210648; lysophosphatidic acid acyltransferase / lysophosphatidylinositol acyltransferase: 123197826, 123226084; TAG lipase / steryl ester hydrolase / phospholipase A2 / LPA acyltransferase: 123197810.
* sn-Glycerol 3-phosphate <=> Glycerone phosphate. sn-Glycerol 3-phosphate + FAD <=> Glycerone phosphate + FADH2 (R00848, EC 1.1.5.3). Catalysed by glycerol-3-phosphate dehydrogenase: 123193545, 123228116.
* sn-Glycerol 3-phosphate => 1-Acyl-sn-glycerol 3-phosphate. sn-Glycerol 3-phosphate + Acyl-CoA <=> 1-Acyl-sn-glycerol 3-phosphate + CoA (R00851, EC 2.3.1.15). Catalysed by glycerol-3-phosphate O-acyltransferase: 123196283, 123222519; glycerol-3-phosphate O-acyltransferase 3/4: 123212807, 123227057; glycerol-3-phosphate acyltransferase: 123192832, 123201408, 123212433, 123215758, 123216221, 123217444, 123217451, 123223063, 123223388, 123224464, 123228864.
* CDP-glycerol => sn-Glycerol 3-phosphate. CDP-glycerol + H2O <=> CMP + sn-Glycerol 3-phosphate (R00855, EC 3.6.1.16). Catalysed by manganese-dependent ADP-ribose/CDP-alcohol diphosphatase: 123211286.
* Acyl-CoA + sn-Glycerol 3-phosphate => 2-Acyl-sn-glycerol 3-phosphate. sn-Glycerol 3-phosphate + Acyl-CoA <=> 2-Acyl-sn-glycerol 3-phosphate + CoA (R06872, EC 2.3.1.198). Catalysed by glycerol-3-phosphate acyltransferase: 123192832, 123201408, 123212433, 123215758, 123216221, 123217444, 123217451, 123223063, 123223388, 123224464, 123228864.
* Phosphatidylserine => 2-Acyl-sn-glycero-3-phosphoserine. Phosphatidylserine + H2O <=> 2-Acyl-sn-glycero-3-phosphoserine + Fatty acid (R04034, EC 3.1.1.32). Catalysed by phospholipase A1: 123216206, 123217618, 123224527, 123224545; phospholipase A1: 123199423, 123203470.
* 2-Acyl-sn-glycero-3-phosphocholine => sn-Glycero-3-phosphocholine. 2-Acyl-sn-glycero-3-phosphocholine + H2O <=> sn-Glycero-3-phosphocholine + Fatty acid (R02747, EC 3.1.1.5). Catalysed by lysophospholipase II: 123194325, 123194674, 123200211, 123210821, 123218567.
* Phosphatidylethanolamine => Phosphatidate. Phosphatidylethanolamine + H2O <=> Ethanolamine + Phosphatidate (R02051, EC 3.1.4.4). Catalysed by phospholipase D1/2: 123194471, 123194987, 123199363, 123206765, 123207406, 123209016, 123210457, 123211218, 123211862, 123212511, 123213376, 123215574, 123219248, 123221023, 123221221, 123223321, 123228963; phospholipase D3/4: 123193916.
* Phosphatidylethanolamine => Ethanolamine phosphate + 1,2-Diacyl-sn-glycerol. Phosphatidylethanolamine + H2O <=> 1,2-Diacyl-sn-glycerol + Ethanolamine phosphate (R02052, EC 3.1.4.3). Catalysed by phospholipase C: 123204604, 123208769, 123209281, 123217287, 123222826.
* Ethanolamine phosphate => N-Methylethanolamine phosphate. S-Adenosyl-L-methionine + Ethanolamine phosphate <=> S-Adenosyl-L-homocysteine + N-Methylethanolamine phosphate (R02037, EC 2.1.1.103). Catalysed by phosphoethanolamine N-methyltransferase: 123196963, 123204213.
* N-Methylethanolamine phosphate => Phosphodimethylethanolamine. S-Adenosyl-L-methionine + N-Methylethanolamine phosphate <=> S-Adenosyl-L-homocysteine + Phosphodimethylethanolamine (R06868, EC 2.1.1.103). Catalysed by phosphoethanolamine N-methyltransferase: 123196963, 123204213.
* Phosphodimethylethanolamine => Choline phosphate. S-Adenosyl-L-methionine + Phosphodimethylethanolamine <=> S-Adenosyl-L-homocysteine + Choline phosphate (R06869, EC 2.1.1.103). Catalysed by phosphoethanolamine N-methyltransferase: 123196963, 123204213.
* Phosphatidylethanolamine => 1-Acyl-sn-glycero-3-phosphoethanolamine. Phosphatidylethanolamine + H2O <=> 1-Acyl-sn-glycero-3-phosphoethanolamine + Fatty acid (R02053, EC 3.1.1.4). Catalysed by secretory phospholipase A2: 123229203; TAG lipase / steryl ester hydrolase / phospholipase A2 / LPA acyltransferase: 123197810.
* sn-Glycero-3-phosphoethanolamine => Ethanolamine + sn-Glycerol 3-phosphate. sn-Glycero-3-phosphoethanolamine + H2O <=> Ethanolamine + sn-Glycerol 3-phosphate (R01470, EC 3.1.4.46). Catalysed by glycerophosphoryl diester phosphodiesterase: 123204540, 123204548, 123210466; glycerophosphodiester phosphodiesterase: 123196872, 123223731, 123223732.
* 1-Acyl-sn-glycero-3-phosphoethanolamine => Phosphatidylethanolamine. Phosphatidylethanolamine + CoA <=> 1-Acyl-sn-glycero-3-phosphoethanolamine + Acyl-CoA (R04480, EC 2.3.1.23). Catalysed by lysophospholipid acyltransferase: 123204479, 123210648.
* Phosphatidylethanolamine => 2-Acyl-sn-glycero-3-phosphoethanolamine. Phosphatidylethanolamine + H2O <=> 2-Acyl-sn-glycero-3-phosphoethanolamine + Fatty acid (R02054, EC 3.1.1.32). Catalysed by phospholipase A1: 123216206, 123217618, 123224527, 123224545; phospholipase A1: 123199423, 123203470.
* 2-Acyl-sn-glycero-3-phosphoethanolamine => sn-Glycero-3-phosphoethanolamine. 2-Acyl-sn-glycero-3-phosphoethanolamine + H2O <=> Fatty acid + sn-Glycero-3-phosphoethanolamine (R03417, EC 3.1.1.5). Catalysed by lysophospholipase II: 123194325, 123194674, 123200211, 123210821, 123218567.
* Phosphatidylethanolamine => Phosphatidylserine. Phosphatidylethanolamine + L-Serine <=> Phosphatidylserine + Ethanolamine (R07376, EC 2.7.8.29). Catalysed by phosphatidylserine synthase 2: 123214568, 123215340.
* CDP-diacylglycerol => Phosphatidylglycerophosphate. CDP-diacylglycerol + sn-Glycerol 3-phosphate <=> CMP + Phosphatidylglycerophosphate (R01801, EC 2.7.8.5). Catalysed by CDP-diacylglycerol---glycerol-3-phosphate 3-phosphatidyltransferase: 123192860, 123228185.
* Phosphatidylglycerophosphate => Phosphatidylglycerol. Phosphatidylglycerophosphate + H2O <=> Phosphatidylglycerol + Orthophosphate (R02029, EC 3.1.3.27). Catalysed by phosphatidylglycerophosphatase: 123216836.
* Phosphatidylglycerol => 1,2-Diacyl-sn-glycerol + 1,2-Diacyl-sn-glycerol. Phosphatidylglycerol + H2O <=> 1,2-Diacyl-sn-glycerol + sn-Glycerol 3-phosphate (R02027, EC 3.1.4.3). Catalysed by phospholipase C: 123204604, 123208769, 123209281, 123217287, 123222826.
* CDP-diacylglycerol + Phosphatidylglycerol => Cardiolipin. Phosphatidylglycerol + CDP-diacylglycerol <=> Cardiolipin + CMP (R02030, EC 2.7.8.41). Catalysed by cardiolipin synthase (CMP-forming): 123192990.
* Monolysocardiolipin => Cardiolipin. Acyl-CoA + Monolysocardiolipin <=> CoA + Cardiolipin (R09037, EC 2.3.1.-). Catalysed by monolysocardiolipin acyltransferase: 123195472, 123196084, 123197829, 123200106; lysocardiolipin and lysophospholipid acyltransferase: 123202557, 123214289, 123214425, 123229759.
* CDP-diacylglycerol => 1-Phosphatidyl-D-myo-inositol. CDP-diacylglycerol + myo-Inositol <=> CMP + 1-Phosphatidyl-D-myo-inositol (R01802, EC 2.7.8.11). Catalysed by CDP-diacylglycerol--inositol 3-phosphatidyltransferase: 123213922, 123227670.
* 1-Acylglycerophosphoinositol => 1-Phosphatidyl-D-myo-inositol. Acyl-CoA + 1-Acylglycerophosphoinositol <=> CoA + 1-Phosphatidyl-D-myo-inositol (R09034, EC 2.3.1.-). Catalysed by lysocardiolipin and lysophospholipid acyltransferase: 123202557, 123214289, 123214425, 123229759; lysophospholipid acyltransferase: 123204479, 123210648; lysophosphatidic acid acyltransferase / lysophosphatidylinositol acyltransferase: 123197826, 123226084.
* 1-Acyl-sn-glycero-3-phosphoserine => Phosphatidylserine. Acyl-CoA + 1-Acyl-sn-glycero-3-phosphoserine <=> CoA + Phosphatidylserine (R09035, EC 2.3.1.-). Catalysed by lysophospholipid acyltransferase: 123204479, 123210648.
* 1-Acyl-sn-glycero-3-phosphoglycerol => Phosphatidylglycerol. Acyl-CoA + 1-Acyl-sn-glycero-3-phosphoglycerol <=> CoA + Phosphatidylglycerol (R09036, EC 2.3.1.-). Catalysed by lysophosphatidylcholine acyltransferase / lyso-PAF acetyltransferase: 123203527, 123215240, 123224389, 123229584; lysocardiolipin and lysophospholipid acyltransferase: 123202557, 123214289, 123214425, 123229759; lysophospholipid acyltransferase: 123204479, 123210648.
* L-Serine => Ethanolamine. L-Serine <=> Ethanolamine + CO2 (R12757, EC 4.1.1.-). Catalysed by serine decarboxylase: 123203099, 123228808.

Compounds on the reference map, across all species:
Acyl-CoA; L-Serine; Acetaldehyde; sn-Glycerol 3-phosphate; Glycerone phosphate; Choline; Phosphatidylcholine; Ethanolamine; CDP-diacylglycerol; CDP-choline; Phosphatidylglycerol; Ethanolamine phosphate; Phosphatidylethanolamine; Phosphatidate; CDP-glycerol; CDP-ethanolamine; Choline phosphate; sn-Glycerol 1-phosphate; 1,2-Diacyl-sn-glycerol; sn-Glycero-3-phosphocholine; 1-Acyl-sn-glycerol 3-phosphate; 1-Phosphatidyl-D-myo-inositol; N-Methylethanolamine phosphate; sn-Glycero-3-phosphoethanolamine; Phosphatidyl-N-methylethanolamine; Acetylcholine; Phosphatidylserine; Acylglycerone phosphate; 1-Acylglycerophosphoinositol; L-Serine-phosphoethanolamine; Phosphatidylglycerophosphate; 2-Acyl-sn-glycerol 3-phosphate; 1-Acyl-sn-glycero-3-phosphocholine; 2-Acyl-sn-glycero-3-phosphocholine; Phosphatidyl-N-dimethylethanolamine; 1-Acyl-sn-glycero-3-phosphoethanolamine; 3-(O-Geranylgeranyl)-sn-glycerol 1-phosphate; 2,3-Bis-(O-geranylgeranyl)-sn-glycerol 1-phosphate; 2-Acyl-sn-glycero-3-phosphoethanolamine; 2-Acyl-sn-glycero-3-phosphoserine; Aminoacyl-phosphatidylglycerol; Cardiolipin; Triethanolamine; Diethanolamine; Phosphodimethylethanolamine; CDP-2,3-bis-(O-geranylgeranyl)-sn-glycerol; 1-Acyl-sn-glycero-3-phosphoserine; 1-Acyl-sn-glycero-3-phosphoglycerol; Monolysocardiolipin; Diacylglycerylhomoserine; Diacylglyceryl-N,N,N-trimethylhomoserine; 2,3-Bis-(O-geranylgeranyl)-sn-glycero-1-phospho-L-serine; 2,3-Bis-(O-phytanyl)-sn-glycerol 1-phosphate; Heptaprenylglyceryl phosphate; Heptaprenylglycerol; Diacetylheptaprenylglycerol

Modules complete in this genome:
* Phosphatidylethanolamine (PE) biosynthesis, ethanolamine => PE (M00092)

Related pathways:
* Glycolysis / Gluconeogenesis; Glycine, serine and threonine metabolism; Glycerolipid metabolism; Inositol phosphate metabolism; Glycosylphosphatidylinositol (GPI)-anchor biosynthesis; Ether lipid metabolism; Pyruvate metabolism
